# IER3
Organism: Homo sapiens
Evidence: text mining, prediction, high-throughput screens or automatic expansion of pathway diagrams; not curated as such by hand
Identifier: P46695
Protein name: Radiation-inducible immediate-early gene IEX-1

Text-mined or predicted regulation:
1. GSK3B (Glycogen synthase kinase-3 beta) acts on IER3 [NetworKIN; PMID 17570479]
2. MAPK14 (Mitogen-activated protein kinase 14) acts on IER3 [NetworKIN; PMID 17570479]
3. ESR1 (Estrogen receptor) regulates transcription of IER3 [ENCODE-proximal, HTRIdb, PAZAR, DoRothEA confidence D; PMID 18414489]
4. RXRA (Retinoic acid receptor RXR-alpha) induces transcription of IER3 [GEREDB; PMID 12032839]
5. VDR (Vitamin D3 receptor) induces transcription of IER3 [GEREDB; PMID 12032839]
6. Transcription factors without a cited paper, each regulates transcription of IER3: CEBPA, CTCF, MITF, STAT1 [PAZAR, DoRothEA confidence D]; FOS, GATA2, JUN, JUND, KAT2A, SMARCA4, SMARCB1, TCF12 [ENCODE-proximal]
7. Phosphorylation at Thr18 by GSK3B [KEA; PMID 17570479]; MAPK14 [KEA; PMID 17570479]